Styrene degradation - Brucella suis 1330
KEGG pathway bsi00643
Organism: Brucella suis 1330 (Prokaryotes > Bacteria > Alphaproteobacteria > Brucella)
Projected from a reference pathway through KEGG orthologs, so not all of it need apply to this organism.
Class: Metabolism > Xenobiotics biodegradation and metabolism

Reactions
Lactoyl-CoA => (S)-Lactate. Lactoyl-CoA + Acetate <=> (S)-Lactate + Acetyl-CoA (R05508, EC 2.8.3.1). Catalysed by propionate CoA-transferase: BS1330_I2041.
Acrylamide => Acrylic acid. Acrylic acid + Ammonia <=> Acrylamide + H2O (R05551, EC 3.5.1.4). Catalysed by amidase: BS1330_II0098, BS1330_II1095.
3-Vinylcatechol => 2-Hydroxy-6-oxoocta-2,4,7-trienoate. 3-Vinylcatechol + Oxygen <=> 2-Hydroxy-6-oxoocta-2,4,7-trienoate (R05404, EC 1.13.11.2). Catalysed by catechol 2,3-dioxygenase: BS1330_I0844.
2-Phenylacetamide => Phenylacetic acid. 2-Phenylacetamide + H2O <=> Phenylacetic acid + Ammonia (R02540, EC 3.5.1.4). Catalysed by amidase: BS1330_II0098, BS1330_II1095.
